Organism: Carpinus fangiana
Source: MapMan bin assignment (PLAZA 5.0)

Transsulfuration pathway (3):
Cfa007583, Cfa020023, Cfa024823

L-homocysteine S-methyltransferase activities (4):
Cfa010242, Cfa017594, Cfa017690, Cfa022322

S-methylmethionine cycle (5):
Cfa024620, Cfa004427, Cfa006178, Cfa008461, Cfa018598

Salvage pathway (9):
Cfa002972 Cfa004590 Cfa004592 Cfa005173 Cfa014633 Cfa020573 Cfa022318 Cfa024647 Cfa026811

MapMan bin: Amino acid metabolism > biosynthesis > aspartate family > aspartate-derived amino acids > methionine
Identifier: 4.1.2.2.6
Parent bin: Amino acid metabolism > biosynthesis > aspartate family > aspartate-derived amino acids
Child terms with annotated genes: Amino acid metabolism > biosynthesis > aspartate family > aspartate-derived amino acids > methionine > transsulfuration pathway (3); Amino acid metabolism > biosynthesis > aspartate family > aspartate-derived amino acids > methionine > L-homocysteine S-methyltransferase activities (4); Amino acid metabolism > biosynthesis > aspartate family > aspartate-derived amino acids > methionine > S-methylmethionine cycle (5); Amino acid metabolism > biosynthesis > aspartate family > aspartate-derived amino acids > methionine > salvage pathway (9)
